A KEGG organism pathway
Organism: Tauraco erythrolophus (red-crested turaco) (Eukaryotes > Animals > Birds > other Neoaves)
Projected from a reference pathway through KEGG orthologs, so not all of it need apply to this organism.
Only part of this genome's gene assignments is listed here.

Interactions and regulation (reference wiring, genes placed by orthology):
  TRH activates TRHR/104379765 [TRHR].
  TRHR/104379765 [TRHR] activates GNA11 group (GNA11, GNB1, GNB3, GNB4, GNB5, GNG2, GNG4, GNG5, GNG7, GNG10, GNG12, GNGT2, 104369896 [GNG11]).
  GNA11 group activates PLCB1/PLCB2/PLCB4.
  SST activates SSTR1 group (SSTR1, SSTR2, SSTR3, SSTR5).
  SSTR1 group activates GNAI1 group (GNAI1, GNAI3, GNAI2, GNAO1, GNB1, GNB3, GNB4, GNB5, GNG2, GNG4, GNG5, GNG7, GNG10, GNG12, GNGT2, 104379622 [GNAI], 104369896 [GNG11]).
  GNAI1 group inhibits ADCY1 group (ADCY1, ADCY3, ADCY7, ADCY8, ADCY9).
  ADCY1 group activates 3',5'-Cyclic AMP.
  3',5'-Cyclic AMP activates PRKACB.
  GNRH1 activates GNRHR.
  GNRHR activates GNA11 group and GNAS group (GNAS, GNB1, GNB3, GNB4, GNB5, GNG2, GNG4, GNG5, GNG7, GNG10, GNG12, GNGT2, 104369896 [GNG11]).
  GNAS group activates ADCY1 group.
  CRH/UCN3 activates CRHR1.
  CRHR1 activates GNA11 group, GNAI1 group and GNAS group.
  GHRHR activates GNAS group.
  NPPC/104383687 [NPPC] activates NPR2/104373225 [NPR2].
  NPR2/104373225 [NPR2] activates 3',5'-Cyclic GMP.
  L-Noradrenaline/L-Adrenaline activates ADRA1A/ADRA1B/ADRA1D, ADRA2A/ADRA2C and ADRB2.
  ADRB2 activates GNAS group and GNAI1 group.
  ADRA2A/ADRA2C activates GNAI1 group.
  ADRA1A/ADRA1B/ADRA1D activates GNA11 group.
  AGT activates AGTR1 and AGTR2.
  AGTR2 activates GNAI1 group.
  GNAI1 group activates NOS1.
  AGTR1 activates GNA11 group.
  Dopamine activates DRD1 group (DRD1, DRD5, 104370420 [DRD5], 104370671 [DRD5]), DRD2/DRD3/DRD4 and the complex of DRD1 + DRD2.
  DRD2/DRD3/DRD4 activates GNAI1 group.
  DRD1 group activates GNAS group.
  DRD1 activates GNA11 group.
  DRD1 binds DRD2.
  PMCH activates MCHR1.
  MCHR1 activates GNA11 group and GNAI1 group.
  104372861 [AVP] activates AVPR1B and 104374069 [AVPR2].
  104374069 [AVPR2] activates GNA11 group.
  AVPR1B activates GNAS group.
  OXTR activates GNA11 group.
  IGF1/IGF2 activates IGF1R.
  IGF1R activates IRS1/IRS4.
  IRS1/IRS4 activates PIK3CA group (PIK3CA, PIK3CB, PIK3CD, PIK3R2, PIK3R1, PIK3R3).
  INS activates INSR.
  INSR activates IRS1/IRS4.
  GCG activates 104379153 [GCGR].
  104379153 [GCGR] activates GNAS group and GNA11 group.
  PENK activates OPRD1 group (OPRD1, OPRK1, OPRM1, OPRL1).
  OPRD1 group activates GNA11 group and GNAI1 group.
  TSHB/CGA activates TSHR.
  TSHR activates GNAS group and GNA11 group.
  GH1 activates 104370932 [GHR].
  104370932 [GHR] activates JAK2.
  beta-Endorphin activates OPRD1 group.
  IAPP activates CALCR/RAMP3.
  CALCR/RAMP3 activates GNAS group.
  GHRL activates GHSR.
  GHSR activates GNAS group and GNA11 group.
  FSHB/CGA activates FSHR.
  FSHR activates GNAS group.
  CGA activates LHCGR.
  LHCGR activates GNAS group and GNA11 group.
  alpha-Melanotropin/beta-Melanotropin/gamma-Melanotropin activates MC2R/MC3R/MC4R.
  MC2R/MC3R/MC4R activates GNAS group, GNAI1 group and GNA11 group.
  Corticotropin activates MC2R/MC3R/MC4R.
  104375491 [GUCA2] activates GUCY2C.
  GUCY2C activates 3',5'-Cyclic GMP.
  CCK activates CCKAR.
  CCKAR activates GNA11 group and GNA12 group (GNA12, GNA13, GNB1, GNB3, GNB4, GNB5, GNG2, GNG4, GNG5, GNG7, GNG10, GNG12, GNGT2, 104369896 [GNG11]).
  GNA12 group activates RHOC/RHOA.
  PRL/104371001 [PRL] activates PRLR.
  PRLR activates JAK2.
  JAK2 activates STAT3.
  Triiodothyronine activates THRB.
  Glucagon-like peptide 1 activates GLP1R.
  GLP1R activates GNAS group and GNA11 group.
  104371216 [CALC] activates CALCR.
  CALCR activates GNAS group, GNAI1 group and GNA11 group.
  Triiodothyronine activates ITGAV/ITGB3.
  ITGAV/ITGB3 activates PLCB1/PLCB2/PLCB4 and SRC.
  Thyroxine activates ITGAV/ITGB3.
  Calcitonin gene-related peptide 1/Calcitonin gene-related peptide 2 activates CALCR.
  MLN activates MLNR.
  Estradiol-17beta activates ESR1/ESR2 and GPER1.
  GPER1 activates GNAS group.
  ESR1/ESR2 activates SRC.
  SRC activates PIK3CA group.
  SMAD1/SMAD5/SMAD9 activates SMAD4.
  PTH activates PTH1R/104381860 [PTH1R].
  PTH1R/104381860 [PTH1R] activates GNA11 group and GNAS group.
  PTHLH activates PTH1R/104381860 [PTH1R].
  ADIPOQ activates ADIPOR1/ADIPOR2.
  ADIPOR1/ADIPOR2 activates APPL1.
  APPL1 activates STK11.
  THPO activates MPL.
  MPL activates JAK2.
  LEPR activates JAK2.

Genes:
  PIK3CA (104375641): phosphatidylinositol 4,5-bisphosphate 3-kinase catalytic subunit alpha isoform [K00922; EC 2.7.1.153]
  PIK3CB (104376303): phosphatidylinositol 4,5-bisphosphate 3-kinase catalytic subunit beta isoform [K00922; EC 2.7.1.153]
  PIK3CD (104380380): LOW QUALITY PROTEIN: phosphatidylinositol 4,5-bisphosphate 3-kinase catalytic subunit delta isoform [K00922; EC 2.7.1.153]
  DIO1 (104371532): LOW QUALITY PROTEIN: type I iodothyronine deiodinase [K01562; EC 1.21.99.4]
  PIK3R2 (104372178): phosphatidylinositol 3-kinase regulatory subunit beta-like [K02649]
  PIK3R1 (104374535): phosphatidylinositol 3-kinase regulatory subunit alpha isoform X1 [K02649]
  PIK3R3 (104382213): phosphatidylinositol 3-kinase regulatory subunit gamma [K02649]
  ADRA1A (104382418): alpha-1A adrenergic receptor [K04135]
  ADRA1B (104381888): alpha-1B adrenergic receptor [K04136]
  ADRA1D (104372259): alpha-1D adrenergic receptor [K04137]
  ADRA2A (104383560): adrenergic receptor alpha-2A [K04138]
  ADRA2C (104381102): adrenergic receptor alpha-2C [K04140]
  ADRB2 (104382737): beta-2 adrenergic receptor [K04142]
  DRD1 (104381644): D(1A) dopamine receptor [K04144]
  DRD2 (104373202): dopamine receptor D2 [K04145]
  DRD3 (104370418): dopamine receptor D3 [K04146]
  DRD4 (104379034): dopamine receptor D4 [K04147]
  AGTR1 (104373078): type-1 angiotensin II receptor [K04166]
  AGTR2 (104374859): type-2 angiotensin II receptor [K04167]
  CCKAR (104384323): cholecystokinin receptor type A [K04194]
  MC2R (104384299): melanocortin 2 receptor [K04200]
  MC3R (104381048): melanocortin 3 receptor [K04201]
  MC4R (104381840): melanocortin 4 receptor [K04202]
  OPRD1 (104373946): delta-type opioid receptor [K04213]
  OPRK1 (104375080): kappa-type opioid receptor [K04214]
  OPRM1 (104380508): mu-type opioid receptor [K04215]
  OPRL1 (104372976): nociceptin receptor [K04216]
  SSTR1 (104373342): somatostatin receptor 1 [K04217]
  SSTR2 (104371770): somatostatin receptor 2 [K04218]
  SSTR3 (104373122): somatostatin receptor 3 [K04219]
  SSTR5 (104371899): somatostatin receptor 5 [K04221]
  AVPR1B (104372450): LOW QUALITY PROTEIN: vasopressin V1b receptor [K04227]
  104374069: arginine vasopressin receptor 2 [K04228]
  OXTR (104376884): oxytocin receptor [K04229]
  GPER1 (104374921): G-protein coupled estrogen receptor 1 [K04246]
  FSHR (104381611): follicle stimulating hormone receptor [K04247]
  LHCGR (104380019): lutropin-choriogonadotropic hormone receptor [K04248]
  TSHR (104375348): thyrotropin receptor [K04249]
  GNRHR (104381848): gonadotropin-releasing hormone receptor [K04280]
  TRHR (104373035): thyrotropin-releasing hormone receptor [K04282]
  104379765: thyrotropin-releasing hormone receptor [K04282]
  GHSR (104382094): growth hormone secretagogue receptor [K04284]
  MCHR1 (104380056): melanin-concentrating hormone receptor 1 [K04320]
  PRKACB (104370618): cAMP-dependent protein kinase catalytic subunit beta isoform X1 [K04345; EC 2.7.11.11]
  GNA12 (104371953): LOW QUALITY PROTEIN: guanine nucleotide-binding protein subunit alpha-12 [K04346]
  GNG12 (104376327): LOW QUALITY PROTEIN: guanine nucleotide-binding protein G(I)/G(S)/G(O) subunit gamma-12-like [K04347]
  JAK2 (104380955): tyrosine-protein kinase JAK2 [K04447; EC 2.7.10.2]
  SMAD4 (104381283): mothers against decapentaplegic homolog 4 [K04501]
  RHOC (104377965): rho-related GTP-binding protein RhoC-like [K04513]
  RHOA (104383079): transforming protein RhoA [K04513]
  INS (104379612): insulin [K04526]
  INSR (104372310): LOW QUALITY PROTEIN: insulin receptor-like [K04527; EC 2.7.10.1]
  GNAO1 (104372005): guanine nucleotide-binding protein G(o) subunit alpha [K04534]
  GNB1 (104383514): guanine nucleotide-binding protein G(I)/G(S)/G(T) subunit beta-1 [K04536]
  GNB4 (104379291): guanine nucleotide-binding protein subunit beta-4 isoform X1 [K04538]
  GNB5 (104372802): guanine nucleotide-binding protein subunit beta-5 [K04539]
  GNG4 (104369610): guanine nucleotide-binding protein G(I)/G(S)/G(O) subunit gamma-4 [K04541]
  GNG5 (104382704): guanine nucleotide-binding protein G(I)/G(S)/G(O) subunit gamma-5 [K04542]
  GNG7 (104372103): guanine nucleotide-binding protein G(I)/G(S)/G(O) subunit gamma-3-like [K04543]
  GNG10 (104375856): guanine nucleotide-binding protein G(I)/G(S)/G(O) subunit gamma-10 [K04545]
  104369896: guanine nucleotide-binding protein G(I)/G(S)/G(O) subunit gamma-11 [K04546]
  GNGT2 (104377268): guanine nucleotide-binding protein G(I)/G(S)/G(O) subunit gamma-T2 [K04549]
  CALCR (104377549): calcitonin receptor [K04576]
  CRHR1 (104382683): corticotropin releasing hormone receptor 1 [K04578]
  GLP1R (104379586): glucagon-like peptide 1 receptor [K04581]
  104379153: glucagon receptor [K04583]
  GHRHR (104384592): growth hormone releasing hormone receptor [K04584]
  PTH1R (104374401): parathyroid hormone receptor 1 [K04585]
  104381860: parathyroid hormone receptor 1 [K04585]
  GNAI1 (104374189): guanine nucleotide-binding protein G(i) subunit alpha-1 isoform X1 [K04630]
  GNAI3 (104375801): guanine nucleotide-binding protein G(k) subunit alpha-like [K04630]
  104379622: guanine nucleotide-binding protein G(k) subunit alpha-like [K04630]
  GNAI2 (104380786): guanine nucleotide-binding protein G(i) subunit alpha-2 [K04630]
  GNAS (104384533): guanine nucleotide-binding protein G(s) subunit alpha isoforms short isoform X1 [K04632]
  GNA11 (104376190): guanine nucleotide-binding protein subunit alpha-11 isoform X1 [K04635]
  GNA13 (104374740): LOW QUALITY PROTEIN: guanine nucleotide-binding protein subunit alpha-13 [K04639]
  BMPR1A (104381806): bone morphogenetic protein receptor type-1A [K04673; EC 2.7.11.30]
  ACVR1 (104373706): activin receptor type-1 [K04675; EC 2.7.11.30]
  SMAD1 (104379548): mothers against decapentaplegic homolog 1 [K04676]
  STAT3 (104372776): signal transducer and activator of transcription 3 [K04692]
  LEPR (104383509): leptin receptor [K05062]
  104370932: growth hormone receptor [K05080]
  PRLR (104371255): prolactin receptor [K05081]
  PRLR (104377795): prolactin receptor [K05081]
  MPL (104372805): thrombopoietin receptor [K05082]
  IGF1R (104375651): insulin-like growth factor 1 receptor [K05087; EC 2.7.10.1]
  CCK (104379668): cholecystokinin [K05226]
  POMC (104378198): proopiomelanocortin [K05228]
  PMCH (104373948): pro-melanin-concentrating hormone [K05229]
  SST (104373532): somatostatin [K05237]
  104372861: arginine vasopressin [K05242]
  FSHB (104377606): follitropin subunit beta [K05250]
  TSHB (104379075): thyrotropin subunit beta [K05251]
  GNRH1 (104380183): gonadotropin-releasing hormone [K05252]
  TRH (104371108): thyrotropin-releasing hormone [K05253]
  GHRL (104382298): ghrelin [K05254]
  CRH (104371574): corticotropin-releasing hormone [K05256]
  UCN3 (104379583): urocortin 2/3 [K05257]
  GIP (104372436): gastric inhibitory polypeptide [K05258]
  GCG (104372397): glucagon [K05259]
  PTH (104374161): parathyroid hormone [K05261]
  VIP (104377630): vasoactive intestinal peptide [K05264]
  MLN (104372133): motilin [K05265]
  MLNR (104381628): motilin receptor [K05266]
  PRLH (104381454): prolactin-releasing peptide [K05269]
  GH1 (104374018): growth hormone [K05438]
  104371001: prolactin [K05439]
  PRL (104376689): prolactin [K05439]
  IGF1 (104373406): insulin-like growth factor 1 [K05459]
  SRC (104378360): proto-oncogene tyrosine-protein kinase Src [K05704; EC 2.7.10.2]
  104370420: dopamine receptor D5 [K05840]
  104370671: dopamine receptor D5 [K05840]
  DRD5 (104373991): D(1B) dopamine receptor [K05840]
  PLCB1 (104373337): LOW QUALITY PROTEIN: 1-phosphatidylinositol 4,5-bisphosphate phosphodiesterase beta-1-like [K05858; EC 3.1.4.11]
  PLCB2 (104376224): 1-phosphatidylinositol 4,5-bisphosphate phosphodiesterase beta-2 [K05858; EC 3.1.4.11]
  PLCB4 (104378121): 1-phosphatidylinositol 4,5-bisphosphate phosphodiesterase beta-4 isoform X1 [K05858; EC 3.1.4.11]
  ITGAV (104382098): LOW QUALITY PROTEIN: integrin alpha-V [K06487]
  ITGB3 (104383900): integrin beta-3 [K06493]
  THPO (104375338): thrombopoietin [K06854]
  IRS4 (104380608): insulin receptor substrate 2 [K07187]
  ADIPOQ (104380765): adiponectin [K07296]
  ADIPOR1 (104382029): adiponectin receptor [K07297]
  ADIPOR2 (104384236): adiponectin receptor [K07297]
  STK11 (104378718): serine/threonine-protein kinase STK11 [K07298; EC 2.7.11.1]
  GNB3 (104374328): guanine nucleotide-binding protein G(I)/G(S)/G(T) subunit beta-3 isoform X1 [K07825]
  GNG2 (104372521): guanine nucleotide-binding protein G(I)/G(S)/G(O) subunit gamma-2 [K07826]
  IAPP (104371327): islet amyloid polypeptide [K08039]
  ADCY1 (104371857): adenylate cyclase type 1 [K08041; EC 4.6.1.1]
  ADCY3 (104381100): LOW QUALITY PROTEIN: adenylate cyclase type 3 [K08043; EC 4.6.1.1]
  ADCY7 (104371518): adenylate cyclase type 7 [K08047; EC 4.6.1.1]
  ADCY8 (104376345): adenylate cyclase type 8 [K08048; EC 4.6.1.1]
  ADCY9 (104373465): adenylate cyclase type 9 [K08049; EC 4.6.1.1]
  SLC16A10 (104370695): monocarboxylate transporter 10 [K08187]
  SLC16A2 (104373489): LOW QUALITY PROTEIN: monocarboxylate transporter 8-like [K08231]
  THRB (104373353): thyroid hormone receptor beta isoform X1 [K08362]
  RAMP3 (104378797): receptor activity modifying protein 3 [K08449]
  CGA (104383281): glycoprotein hormones alpha chain [K08522]
  ESR1 (104375571): estrogen receptor [K08550]
  ESR2 (104371905): estrogen receptor beta [K08551]
  APPL1 (104373687): DCC-interacting protein 13-alpha [K08733]
  SLCO1C1 (104373298): solute carrier organic anion transporter family member 1C1 isoform X1 [K08747]
  104374183: solute carrier organic anion transporter family member 1C1-like [K08747]
  AGT (104379228): angiotensinogen [K09821]
  GUCY2C (104373395): LOW QUALITY PROTEIN: heat-stable enterotoxin receptor [K12320; EC 4.6.1.2]
  104373225: atrial natriuretic peptide receptor 2-like [K12324; EC 4.6.1.2]
  NPR2 (104374717): LOW QUALITY PROTEIN: atrial natriuretic peptide receptor 2-like [K12324; EC 4.6.1.2]
  104371216: calcitonin [K12332]
  104371431: natriuretic peptide A [K12334]
  NPPC (104370034): natriuretic peptide C [K12336]
  104383687: natriuretic peptide C [K12336]
  NOS1 (104378429): LOW QUALITY PROTEIN: nitric oxide synthase, brain-like [K13240; EC 1.14.13.39]
  BMPR1B (104378732): LOW QUALITY PROTEIN: bone morphogenetic protein receptor type-1B [K13578; EC 2.7.11.30]
  IGF2 (104381174): insulin-like growth factor 2 [K13769]
  SLC40A1 (104369982): solute carrier family 40 member 1 [K14685]
  HEPHL1 (104377140): hephaestin-like protein 1 [K14735; EC 1.16.3.1]
  HEPH (104378081): hephaestin [K14735; EC 1.16.3.1]
  IRS1 (104369678): insulin receptor substrate 1 [K16172]
  SMAD5 (104373362): mothers against decapentaplegic homolog 5 [K16790]
  SMAD9 (104380963): mothers against decapentaplegic homolog 9 [K16791]
  DIO2 (104376719): LOW QUALITY PROTEIN: type II iodothyronine deiodinase [K17904; EC 1.21.99.4]
  PENK (104380535): proenkephalin-A [K18832]
  PTHLH (104380494): parathyroid hormone-related hormone [K22608]
  104375491: guanylate cyclase activator 2 [K25556]

Name of this pathway: Hormone signaling - Tauraco erythrolophus (red-crested turaco)
KEGG pathway teo04081
Class: Environmental Information Processing > Signaling molecules and interaction
